XMP biosynthesis via de novo pathway in Albugo candida

Class: Purine metabolism. Proteins placed by automatic annotation (unreviewed entries).

Sub-pathway: XMP from IMP
Step 1 of 1: IMP dehydrogenase (EC 1.1.1.205). Genes: BN9_079130 (A0A024GJS6)
  IMP + NAD(+) + H2O = XMP + NADH + H(+) [RHEA:11708]
